Organism: Anaerosphaera aminiphila DSM 21120. Proteins placed by automatic annotation (unreviewed entries).

Sub-pathway: phosphatidylglycerol from CDP-diacylglycerol
Step 1 of 2: CDP-diacylglycerol--glycerol-3-phosphate 1-phosphatidyltransferase (EC 2.7.8.5). Genes: SAMN02745245_00111 (A0A1M5NY73), SAMN02745245_01439 (A0A1M5TCM3)
  a CDP-1,2-diacyl-sn-glycerol + sn-glycerol 3-phosphate = a 1,2-diacyl-sn-glycero-3-phospho-(1'-sn-glycero-3'-phosphate) + CMP + H(+) [RHEA:12593]

Pathway: phosphatidylglycerol biosynthesis (phospholipid metabolism) in Anaerosphaera aminiphila DSM 21120.
